Siroheme biosynthesis in Hyphomicrobium sulfonivorans

Class: Porphyrin-containing compound metabolism. Proteins placed by automatic annotation (unreviewed entries).

Sub-pathway: sirohydrochlorin from precorrin-2
Step 1 of 1: precorrin-2 dehydrogenase (EC 1.3.1.76). Genes: APY04_1586 (A0A109BIL7)
  precorrin-2 + NAD(+) = sirohydrochlorin + NADH + 2 H(+) [RHEA:15613]

Not placed at a step:
Other members. Genes: APY04_2841 (A0A109BB41)
